A KEGG organism pathway
Organism: Geothrix oryzae (Prokaryotes > Bacteria > Acidobacteriota > Geothrix)
Derived from the reference map by orthology, which does not show that the pathway is active here.
Only part of this genome's gene assignments is listed here.

Interactions and regulation (reference wiring, genes placed by orthology):
- Key: -> activation, -| inhibition, => induced expression, =| repressed expression, --- binding, -+- dissociation, ..> indirect effect, -/- lost interaction, ... state change.
- GETHOR_01740 [MMAB] -> Cob(II)alamin (binding/association)
- Cobamide coenzyme --- argK

Genes:
- metH (GETHOR_24590): 5-methyltetrahydrofolate--homocysteine methyltransferase [K00548; EC 2.1.1.13]
- GETHOR_01740: ATP--cob(I)alamin adenosyltransferase [K00798; EC 2.5.1.17]
- argK (GETHOR_28690): GTPase [K07588; EC 3.6.5.-]

The pathway described above: Cobalamin transport and metabolism - Geothrix oryzae
KEGG pathway gex04980
Class: Organismal Systems > Digestive system
